# Phenylalanine metabolism - Lacticaseibacillus paracasei BL23
KEGG pathway lcb00360
Organism: Lacticaseibacillus paracasei BL23 (Prokaryotes > Bacteria > Bacilli > Lacticaseibacillus)
Projected from a reference pathway through KEGG orthologs, so not all of it need apply to this organism.
Class: Metabolism > Amino acid metabolism

## Reactions
* Phenylpyruvate <=> L-Phenylalanine. L-Phenylalanine + 2-Oxoglutarate <=> Phenylpyruvate + L-Glutamate (R00694, EC 2.6.1.9). Catalysed by histidinol-phosphate aminotransferase: hisC (LCABL_16480), hisC (LCABL_16580).
* 2-Phenylacetamide => Phenylacetic acid. 2-Phenylacetamide + H2O <=> Phenylacetic acid + Ammonia (R02540, EC 3.5.1.4). Catalysed by amidase: nylA (LCABL_24640).
